Tetrahydrofolate interconversion in Roseibium alexandrii DFL-11

Class: One-carbon metabolism. Proteins placed by automatic annotation (unreviewed entries).

Member: glycine hydroxymethyltransferase (EC 2.1.2.1); D-alanine 2-hydroxymethyltransferase (EC 2.1.2.7). Genes: glyA (SADFL11_4361, A0A5E8H352)
  (6R)-5,10-methylene-5,6,7,8-tetrahydrofolate + glycine + H2O = (6S)-5,6,7,8-tetrahydrofolate + L-serine [RHEA:15481]
  (6R)-5,10-methylene-5,6,7,8-tetrahydrofolate + D-alanine + H2O = 2-methylserine + (6S)-5,6,7,8-tetrahydrofolate [RHEA:10064]
Member: methylenetetrahydrofolate reductase (NADH) (EC 1.5.1.54); methylenetetrahydrofolate reductase [NAD(P)H] (EC 1.5.1.20). Genes: SADFL11_1875 (A0A5E8GYG6)
  (6S)-5-methyl-5,6,7,8-tetrahydrofolate + NAD(+) = (6R)-5,10-methylene-5,6,7,8-tetrahydrofolate + NADH + H(+) [RHEA:19821]
Member: formate--tetrahydrofolate ligase (EC 6.3.4.3). Genes: fhs (SADFL11_4802, A0A5E8H682)
  (6S)-5,6,7,8-tetrahydrofolate + formate + ATP = (6R)-10-formyltetrahydrofolate + ADP + phosphate [RHEA:20221]
Member: methylenetetrahydrofolate dehydrogenase (NADP(+)) (EC 1.5.1.5); methenyltetrahydrofolate cyclohydrolase (EC 3.5.4.9). Genes: folD (SADFL11_4066, A0A5E8H4A1)
  (6R)-5,10-methylene-5,6,7,8-tetrahydrofolate + NADP(+) = (6R)-5,10-methenyltetrahydrofolate + NADPH [RHEA:22812]
  (6R)-5,10-methenyltetrahydrofolate + H2O = (6R)-10-formyltetrahydrofolate + H(+) [RHEA:23700]
Other members. Genes: SADFL11_00042430 (A0A5E8UXL8)
